Organism: Capsicum annuum
Source: MapMan bin assignment (PLAZA 5.0)

Kinase (1):
CAN.G282.119

Dehydrogenase (1):
CAN.G282.120

Lysine (6):
CAN.G1058.12, CAN.G125.11, CAN.G134.227, CAN.G65.171, CAN.G82.28, CAN.G841.5

Bifunctional homoserine dehydrogenase and kinase (2):
CAN.G83.2, CAN.G14.55

Homoserine kinase (1):
CAN.G5871.1

Methionine (17):
CAN.G1105.3, CAN.G1119.24, CAN.G127.23, CAN.G128.147, CAN.G1402.5, CAN.G1437.5, CAN.G1437.6, CAN.G1572.7, CAN.G162.50, CAN.G322.132, CAN.G432.1, CAN.G588.18, CAN.G606.4, CAN.G641.73, CAN.G794.13, CAN.G855.61, CAN.G979.1

Threonine (2):
CAN.G825.21, CAN.G862.21

Isoleucine (14):
CAN.G12.22, CAN.G1343.19, CAN.G1781.2, CAN.G318.11, CAN.G318.15, CAN.G416.36, CAN.G456.21, CAN.G46.9, CAN.G51.10, CAN.G567.88, CAN.G691.18, CAN.G765.2, CAN.G792.25, CAN.G975.3

MapMan bin: Amino acid metabolism > biosynthesis > aspartate family > aspartate-derived amino acids
Identifier: 4.1.2.2
Parent bin: Amino acid metabolism > biosynthesis > aspartate family
Child terms with annotated genes: Amino acid metabolism > biosynthesis > aspartate family > aspartate-derived amino acids > aspartate kinase (1); Amino acid metabolism > biosynthesis > aspartate family > aspartate-derived amino acids > aspartate-semialdehyde dehydrogenase (1); Amino acid metabolism > biosynthesis > aspartate family > aspartate-derived amino acids > lysine (6); Amino acid metabolism > biosynthesis > aspartate family > aspartate-derived amino acids > bifunctional homoserine dehydrogenase and aspartate kinase (2); Amino acid metabolism > biosynthesis > aspartate family > aspartate-derived amino acids > homoserine kinase (1); Amino acid metabolism > biosynthesis > aspartate family > aspartate-derived amino acids > methionine (17); Amino acid metabolism > biosynthesis > aspartate family > aspartate-derived amino acids > threonine (2); Amino acid metabolism > biosynthesis > aspartate family > aspartate-derived amino acids > isoleucine (14)
